Valine, leucine, and isoleucine metabolism in Paeniclostridium sordellii R27882
Subsystem of AGORA2 Paeniclostridium sordellii R27882, a genome-scale metabolic model of Paeniclostridium sordellii R27882, version 2.01. It holds 17 reactions and 3 genes.
Reactions are grouped by the subsystem they have in other AGORA2 strains.

1. acyl-CoA dehydrogenase (Isobutiryl-CoA) (ACOADH2), EC 1.3.8.1
   2 isobutyryl-CoA(4-) + O2 -> 2 2-Methylprop-2-enoyl-CoA + 2 Water  (cytoplasm)
   Genes: Paeniclostridium_sordellii_R27882__.RAST.CDS.3033

2. dihydroxy-acid dehydratase (2,3-dihydroxy-3-methylbutanoate) (DHAD1), EC 4.2.1.9
   (R)-2,3-Dihydroxy-3-methylbutanoate -> 3-methyl-2-oxobutanoate + Water  (cytoplasm)
   Genes: Paeniclostridium_sordellii_R27882__.RAST.CDS.1991

3. Valine Transaminase (VALTA), EC 2.6.1.42, 2.6.1.6
   2-Oxoglutarate + L-valine <-> 3-methyl-2-oxobutanoate + L-glutamate  (cytoplasm)
   Genes: Paeniclostridium_sordellii_R27882__.RAST.CDS.2399

4. Isoleucine Transaminase (ILETA), EC 2.6.1.42
   2-Oxoglutarate + L-isoleucine <-> 3-methyl-2-oxopentanoate + L-glutamate  (cytoplasm)
   Genes: Paeniclostridium_sordellii_R27882__.RAST.CDS.2399

5. 2-oxoisovalerate dehydrogenase (acylating; 3-methyl-2-oxopentanoate) (OIVD3), EC 1.2.1.25
   3-methyl-2-oxopentanoate + Coenzyme A + Nicotinamide adenine dinucleotide -> 2-methylbutanoyl-CoA(4-) + Carbon dioxide + Nicotinamide adenine dinucleotide - reduced  (cytoplasm)

6. (S)-2-methylbutanoyl-coa[c]:acceptor 2,3-oxidoreductase (2MECOAOX), EC 1.3.8.1, 1.3.8.7, 1.3.99.12
   2-methylbutanoyl-CoA(4-) + Flavin adenine dinucleotide oxidized <-> 2-methylcrotonoyl-CoA(4-) + Flavin adenine dinucleotide reduced  (cytoplasm)

7. (S)-2-methylbutanoyl-CoA:oxygen 2,3-oxidoreductase (ACOAD20), EC 1.3.8.1
   2 2-methylbutanoyl-CoA(4-) + O2 -> 2 2-methylcrotonoyl-CoA(4-) + 2 Water  (cytoplasm)
   Genes: Paeniclostridium_sordellii_R27882__.RAST.CDS.3033

8. Leucine Transaminase (LEUTA), EC 2.6.1.42, 2.6.1.6, 2.6.1.67
   2-Oxoglutarate + L-leucine <-> 4-methyl-2-oxopentanoate + L-glutamate  (cytoplasm)
   Genes: Paeniclostridium_sordellii_R27882__.RAST.CDS.2399

9. 2-oxoisovalerate dehydrogenase (acylating; 4-methyl-2-oxopentaoate) (OIVD1r), EC 1.2.1.25
   4-methyl-2-oxopentanoate + Coenzyme A + Nicotinamide adenine dinucleotide <-> Carbon dioxide + Isovaleryl-CoA + Nicotinamide adenine dinucleotide - reduced  (cytoplasm)

10. 3-Methylbutanoyl-CoA:(acceptor) 2,3-oxidoreductase (ACOAD8), EC 1.3.8.4
   Flavin adenine dinucleotide oxidized + Isovaleryl-CoA <-> 3-methylbut-2-enoyl-CoA(4-) + Flavin adenine dinucleotide reduced  (cytoplasm)

11. Methylcrotonyl-CoA carboxylase (MCCCr), EC 6.4.1.4
   3-methylbut-2-enoyl-CoA(4-) + ATP + Bicarbonate <-> trans-3-methylglutaconyl-CoA(5-) + ADP + proton + hydrogenphosphate  (cytoplasm)

12. (S)-3-Hydroxy-3-methylglutaryl-CoA hydro-lyase (MGCOAH), EC 4.2.1.18
   Hydroxymethylglutaryl-CoA <-> trans-3-methylglutaconyl-CoA(5-) + Water  (cytoplasm)

13. Dihydroxy-acid dehydratase (2,3-dihydroxy-3-methylpentanoate) (DHAD2), EC 4.2.1.9
   (R)-2,3-Dihydroxy-3-methylpentanoate -> 3-methyl-2-oxopentanoate + Water  (cytoplasm)
   Genes: Paeniclostridium_sordellii_R27882__.RAST.CDS.1991

14. Leucine oxidation by gut bacteria (LEUO)
   2 Water + 3 L-leucine -> Carbon dioxide + 2 Isocaproate + Isovalerate, 3-Methylbutanoate + 3 Ammonium  (cytoplasm)

15. 2-Methylacetyl-CoA thiolase (MACCOAT), EC 2.3.1.16
   2-methylacetoacetyl-CoA(4-) + Coenzyme A -> Acetyl-CoA + Propanoyl-CoA  (cytoplasm)

16. 3-oxoacid CoA-transferase (Succinyl-CoA: acetoacetate) (OCOAT1r), EC 2.8.3.5
   Acetoacetate + Succinyl-CoA <-> Acetoacetyl-CoA + Succinate  (cytoplasm)

17. Valine oxidation by gut bacteria (VALO)
   4 Water + 5 L-valine -> Carbon dioxide + proton + 6 Isobutyrate, 2-Methylpropanoate + 5 Ammonium  (cytoplasm)